A KEGG organism pathway
Organism: Acholeplasma laidlawii (Prokaryotes > Bacteria > Mycoplasmatota > Acholeplasma)
Genes are placed on KEGG's reference pathway by orthology. The organism may not use every step.

## Reaction sequence 1
Step 1: beta-D-Glucose 6-phosphate => D-Glucono-1,5-lactone 6-phosphate. beta-D-Glucose 6-phosphate + NADP+ <=> D-Glucono-1,5-lactone 6-phosphate + NADPH + H+ (R02736, EC 1.1.1.363, 1.1.1.49). Catalysed by glucose-6-phosphate 1-dehydrogenase: zwf (ACL_0962). Alternatively: beta-D-Glucose 6-phosphate + NAD+ <=> D-Glucono-1,5-lactone 6-phosphate + NADH + H+ (R10907, EC 1.1.1.363). Catalysed by glucose-6-phosphate 1-dehydrogenase: zwf.
Step 2: D-Glucono-1,5-lactone 6-phosphate => 6-Phospho-D-gluconate. D-Glucono-1,5-lactone 6-phosphate + H2O <=> 6-Phospho-D-gluconate (R02035, EC 3.1.1.31). Catalysed by 6-phosphogluconolactonase: ACL_0240.
Step 3: 6-Phospho-D-gluconate => D-Ribulose 5-phosphate. 6-Phospho-D-gluconate + NADP+ <=> D-Ribulose 5-phosphate + CO2 + NADPH + H+ (R01528, EC 1.1.1.44). Catalysed by 6-phosphogluconate dehydrogenase: gnd (ACL_0963). Alternatively: 6-Phospho-D-gluconate + NAD+ <=> D-Ribulose 5-phosphate + CO2 + NADH + H+ (R10221, EC 1.1.1.343). Catalysed by 6-phosphogluconate dehydrogenase: gnd.

## Reaction sequence 2 (genes listed for only part of it)
Step 1: beta-D-Glucose 6-phosphate => D-Glucono-1,5-lactone 6-phosphate. Reaction R02736 (zwf), as in step 1 of reaction sequence 1. Alternatively: Reaction R10907 (zwf), as in step 1 of reaction sequence 1.
Step 2: D-Glucono-1,5-lactone 6-phosphate => 6-Phospho-D-gluconate. Reaction R02035 (ACL_0240), as in step 2 of reaction sequence 1.
Step 3: 6-Phospho-D-gluconate => D-Ribulose 5-phosphate. Reaction R01528 (gnd), as in step 3 of reaction sequence 1. Alternatively: Reaction R10221 (gnd), as in step 3 of reaction sequence 1.
Step 4: D-Ribulose 5-phosphate <=> D-Xylulose 5-phosphate (R01529, EC 5.1.3.1). Catalysed by ribulose-phosphate 3-epimerase: rpe (ACL_0253).
Step 5: From the product of step 3: D-Ribulose 5-phosphate <=> D-Ribose 5-phosphate. D-Ribose 5-phosphate <=> D-Ribulose 5-phosphate (R01056, EC 5.3.1.6). Catalysed by ribose 5-phosphate isomerase B: ACL_0205.
Step 6: D-Ribose 5-phosphate + D-Xylulose 5-phosphate <=> Sedoheptulose 7-phosphate + D-Glyceraldehyde 3-phosphate. Sedoheptulose 7-phosphate + D-Glyceraldehyde 3-phosphate <=> D-Ribose 5-phosphate + D-Xylulose 5-phosphate (R01641, EC 2.2.1.1). Catalysed by transketolase: tktA (ACL_0062).
Step 7: Sedoheptulose 7-phosphate + D-Glyceraldehyde 3-phosphate <=> D-Erythrose 4-phosphate + D-Fructose 6-phosphate. Reaction R08575. No gene is listed for this step.
Step 8: D-Erythrose 4-phosphate + D-Xylulose 5-phosphate <=> D-Fructose 6-phosphate + D-Glyceraldehyde 3-phosphate. D-Fructose 6-phosphate + D-Glyceraldehyde 3-phosphate <=> D-Erythrose 4-phosphate + D-Xylulose 5-phosphate (R01067, EC 2.2.1.1). Catalysed by transketolase: tktA.
Step 9: D-Fructose 6-phosphate <=> alpha-D-Glucose 6-phosphate. alpha-D-Glucose 6-phosphate <=> D-Fructose 6-phosphate (R13199, EC 5.3.1.9). Catalysed by glucose-6-phosphate isomerase: pgi (ACL_1358).
Step 10: alpha-D-Glucose 6-phosphate <=> beta-D-Glucose 6-phosphate (R02739, EC 5.3.1.9). Catalysed by glucose-6-phosphate isomerase: pgi.

## Reaction sequence 3 (genes listed for only part of it)
Step 1: D-Ribulose 5-phosphate + Formaldehyde <=> D-arabino-Hex-3-ulose 6-phosphate. Reaction R05338. No gene is listed for this step.
Step 2: D-arabino-Hex-3-ulose 6-phosphate <=> D-Fructose 6-phosphate. Reaction R05339. No gene is listed for this step.
Step 3: D-Fructose 6-phosphate => D-Fructose 1,6-bisphosphate. ATP + D-Fructose 6-phosphate <=> ADP + D-Fructose 1,6-bisphosphate (R00756, EC 2.7.1.11). Catalysed by 6-phosphofructokinase 1: pfk1 (ACL_1091); ATP-dependent phosphofructokinase / diphosphate-dependent phosphofructokinase: pfk2 (ACL_1092).
Step 4: D-Fructose 1,6-bisphosphate <=> D-Glyceraldehyde 3-phosphate. D-Fructose 1,6-bisphosphate <=> Glycerone phosphate + D-Glyceraldehyde 3-phosphate (R01068, EC 4.1.2.13). Catalysed by fructose-bisphosphate aldolase, class II: ACL_1395.

## Further reactions
D-Ribose 5-phosphate <=> 5-Phospho-alpha-D-ribose 1-diphosphate. ATP + D-Ribose 5-phosphate <=> AMP + 5-Phospho-alpha-D-ribose 1-diphosphate (R01049, EC 2.7.6.1). Catalysed by ribose-phosphate pyrophosphokinase: prsA (ACL_0018).
D-Fructose 6-phosphate <=> D-Fructose 1,6-bisphosphate. Diphosphate + D-Fructose 6-phosphate <=> Orthophosphate + D-Fructose 1,6-bisphosphate (R00764, EC 2.7.1.90). Catalysed by ATP-dependent phosphofructokinase / diphosphate-dependent phosphofructokinase: pfk2.
alpha-D-Glucose 6-phosphate <=> beta-D-Fructose 6-phosphate (R02740, EC 5.3.1.9). Catalysed by glucose-6-phosphate isomerase: pgi.
D-Ribose <=> D-Ribose 5-phosphate. ATP + D-Ribose <=> ADP + D-Ribose 5-phosphate (R01051, EC 2.7.1.15). Catalysed by ribokinase: rbsK (ACL_1374).
alpha-D-Ribose 1-phosphate <=> D-Ribose 5-phosphate (R01057, EC 5.4.2.2, 5.4.2.7). Catalysed by phosphoglucomutase: ACL_0849; phosphopentomutase: deoB (ACL_0680).
2-Deoxy-D-ribose 1-phosphate <=> 2-Deoxy-D-ribose 5-phosphate (R02749, EC 5.4.2.7). Catalysed by phosphopentomutase: deoB.
2-Deoxy-D-ribose 5-phosphate <=> D-Glyceraldehyde 3-phosphate. 2-Deoxy-D-ribose 5-phosphate <=> D-Glyceraldehyde 3-phosphate + Acetaldehyde (R01066, EC 4.1.2.4). Catalysed by deoxyribose-phosphate aldolase: deoC (ACL_0699).
Deoxyribose <=> 2-Deoxy-D-ribose 5-phosphate. 2-Deoxy-D-ribose 5-phosphate + ADP <=> Deoxyribose + ATP (R02750, EC 2.7.1.15). Catalysed by ribokinase: rbsK.

Name of this pathway: Pentose phosphate pathway - Acholeplasma laidlawii
KEGG pathway acl00030
Class: Metabolism > Carbohydrate metabolism

The pentose phosphate pathway is a process of glucose turnover that produces NADPH as reducing equivalents and pentoses as essential parts of nucleotides. There are two different phases in the pathway. One is irreversible oxidative phase in which glucose-6P is converted to ribulose-5P by oxidative decarboxylation, and NADPH is generated. The other is reversible non-oxidative phase in which phosphorylated sugars are interconverted to generate xylulose-5P, ribulose-5P, and ribose-5P. Phosphoribosyl pyrophosphate (PRPP) formed from ribose-5P is an activated compound used in the biosynthesis of histidine and purine/pyrimidine nucleotides. This pathway map also shows the Entner-Doudoroff pathway where 6-P-gluconate is dehydrated and then cleaved into pyruvate and glyceraldehyde-3P.

## Modules complete in this genome
PRPP biosynthesis, ribose-5P => PRPP (M00005)
Pentose phosphate pathway, oxidative phase, glucose-6P => ribulose-5P (M00006)
